Pathway: Pantothenate and CoA biosynthesis - Devosia ginsengisoli
KEGG pathway dea00770
Organism: Devosia ginsengisoli (Prokaryotes > Bacteria > Alphaproteobacteria > Devosia)
Projected from a reference pathway through KEGG orthologs, so not all of it need apply to this organism.
Class: Metabolism > Metabolism of cofactors and vitamins

Coenzyme A biosynthesis, pantothenate => CoA (module M00120, partly present):
Step 1: Pantothenate => D-4'-Phosphopantothenate. ATP + Pantothenate <=> ADP + D-4'-Phosphopantothenate (R03018, EC 2.7.1.33). Catalysed by type I pantothenate kinase: FPZ08_16425.
Step 2: D-4'-Phosphopantothenate => (R)-4'-Phosphopantothenoyl-L-cysteine. Reaction R04230 or R04231. No gene is listed for this step.
Step 3: (R)-4'-Phosphopantothenoyl-L-cysteine => Pantetheine 4'-phosphate. Reaction R03269. No gene is listed for this step.
Step 4: Pantetheine 4'-phosphate <=> Dephospho-CoA. ATP + Pantetheine 4'-phosphate <=> Diphosphate + Dephospho-CoA (R03035, EC 2.7.7.3). Catalysed by pantetheine-phosphate adenylyltransferase: coaD (FPZ08_04670).
Step 5: Dephospho-CoA => CoA. ATP + Dephospho-CoA <=> ADP + CoA (R00130, EC 2.7.1.24). Catalysed by dephospho-CoA kinase: FPZ08_16345.

Further reactions:
- 2-Dehydropantoate <=> (R)-Pantoate. (R)-Pantoate + NADP+ <=> 2-Dehydropantoate + NADPH + H+ (R02472, EC 1.1.1.169). Catalysed by 2-dehydropantoate 2-reductase: FPZ08_10480.
- L-Valine <=> 3-Methyl-2-oxobutanoic acid. L-Valine + 2-Oxoglutarate <=> 3-Methyl-2-oxobutanoic acid + L-Glutamate (R01214, EC 2.6.1.42). Catalysed by branched-chain amino acid aminotransferase: FPZ08_09580, FPZ08_09995.
- 3-Aminopropanal => beta-Alanine. 3-Aminopropanal + NAD+ + H2O <=> beta-Alanine + NADH + H+ (R00904, EC 1.2.1.3). Catalysed by aldehyde dehydrogenase (NAD+): FPZ08_17855, FPZ08_20210, FPZ08_20865.
- Pantetheine 4'-phosphate <=> Dephospho-CoA. Dephospho-CoA + H2O <=> Pantetheine 4'-phosphate + AMP (R03036, EC 3.6.1.9). Catalysed by nucleoside triphosphate diphosphatase: mazG (FPZ08_05525).
- CoA + Apo-[acyl-carrier protein] => Acyl-carrier protein + Adenosine 3',5'-bisphosphate. CoA + Apo-[acyl-carrier protein] <=> Adenosine 3',5'-bisphosphate + Acyl-carrier protein (R01625, EC 2.7.8.7, 2.7.8.-). Catalysed by holo-[acyl-carrier protein] synthase: FPZ08_03735; 4'-phosphopantetheinyl transferase: FPZ08_18910.
- Pyruvate => (S)-2-Acetolactate. (S)-2-Acetolactate + CO2 <=> 2 Pyruvate (R00226, EC 2.2.1.6). Catalysed by acetolactate synthase I/II/III large subunit: FPZ08_05360, FPZ08_05520, FPZ08_08885, FPZ08_21725; acetolactate synthase I/III small subunit: ilvN (FPZ08_08880).
- (S)-2-Acetolactate => (R)-2,3-Dihydroxy-3-methylbutanoate. (R)-2,3-Dihydroxy-3-methylbutanoate + NADP+ <=> (S)-2-Acetolactate + NADPH + H+ (R04439, EC 1.1.1.86). Catalysed by ketol-acid reductoisomerase: ilvC (FPZ08_08815).
- (R)-2,3-Dihydroxy-3-methylbutanoate => 3-Methyl-2-oxobutanoic acid. (R)-2,3-Dihydroxy-3-methylbutanoate <=> 3-Methyl-2-oxobutanoic acid + H2O (R04441, EC 4.2.1.9). Catalysed by dihydroxy-acid dehydratase: ilvD (FPZ08_13645).
- 5,6-Dihydrouracil => 3-Ureidopropionate. 5,6-Dihydrouracil + H2O <=> 3-Ureidopropionate (R02269, EC 3.5.2.2). Catalysed by dihydropyrimidinase: hydA (FPZ08_17060).
- 3-Ureidopropionate => beta-Alanine. 3-Ureidopropionate + H2O <=> beta-Alanine + CO2 + Ammonia (R00905, EC 3.5.1.6). Catalysed by beta-ureidopropionase / N-carbamoyl-L-amino-acid hydrolase: FPZ08_01800, FPZ08_17065.
- Pantetheine => Pantetheine 4'-phosphate. ATP + Pantetheine <=> ADP + Pantetheine 4'-phosphate (R02971, EC 2.7.1.33). Catalysed by type I pantothenate kinase: FPZ08_16425.
- N-((R)-Pantothenoyl)-L-cysteine => (R)-4'-Phosphopantothenoyl-L-cysteine. ATP + N-((R)-Pantothenoyl)-L-cysteine <=> ADP + (R)-4'-Phosphopantothenoyl-L-cysteine (R04391, EC 2.7.1.33). Catalysed by type I pantothenate kinase: FPZ08_16425.

Modules complete in this genome:
- Valine/isoleucine biosynthesis, pyruvate => valine / 2-oxobutanoate => isoleucine (M00019)
